# Selenocompound metabolism - Dickeya lacustris
KEGG pathway dlc00450
Organism: Dickeya lacustris (Prokaryotes > Bacteria > Enterobacteria > Dickeya)
The steps and any description are KEGG's general ones. This genome's genes are matched to them by orthology.
Class: Metabolism > Metabolism of other amino acids

Reactions
Selenate => Adenylyl selenate. ATP + Selenate <=> Diphosphate + Adenylyl selenate (R04929, EC 2.7.7.4). Catalysed by sulfate adenylyltransferase subunit 1: cysN (O1Q98_15670); sulfate adenylyltransferase subunit 2: cysD (O1Q98_15665).
L-Selenocysteine => L-Selenocystathionine. O-Phosphorylhomoserine + L-Selenocysteine <=> L-Selenocystathionine + Orthophosphate (R04944, EC 2.5.1.48). Catalysed by cystathionine gamma-synthase: metB (O1Q98_12575).
L-Selenocystathionine => Selenohomocysteine. L-Selenocystathionine + H2O <=> Selenohomocysteine + Ammonia + Pyruvate (R04941, EC 4.4.1.13). Catalysed by cysteine-S-conjugate beta-lyase: metC (O1Q98_09620).
Selenohomocysteine => L-Selenomethionine. Selenohomocysteine + 5-Methyltetrahydropteroyltri-L-glutamate <=> L-Selenomethionine + Tetrahydropteroyltri-L-glutamate (R09365, EC 2.1.1.14). Catalysed by 5-methyltetrahydropteroyltriglutamate--homocysteine methyltransferase: O1Q98_03240, metE (O1Q98_10525).
L-Selenomethionine => Selenomethionyl-tRNA(Met). ATP + L-Selenomethionine + tRNA(Met) <=> AMP + Diphosphate + Selenomethionyl-tRNA(Met) (R04773, EC 6.1.1.10). Catalysed by methionyl-tRNA synthetase: O1Q98_07855.
L-Selenocysteine => L-Selenocystathionine. O-Succinyl-L-homoserine + L-Selenocysteine <=> L-Selenocystathionine + Succinate (R04946, EC 2.5.1.48). Catalysed by cystathionine gamma-synthase: metB.
Selenite => Hydrogen selenide. Hydrogen selenide + 3 NADP+ + 3 H2O <=> Selenite + 3 NADPH + 5 H+ (R03596, EC 1.8.1.9). Catalysed by thioredoxin reductase (NADPH): trxB (O1Q98_00695).
Methylselenic acid => Methaneselenol. 2 NADPH + 2 H+ + Methylselenic acid <=> 2 NADP+ + 2 H2O + Methaneselenol (R09372, EC 1.8.1.9). Catalysed by thioredoxin reductase (NADPH): trxB.
